MapMan bin: Chromatin organisation > post-translational histone modification > histone acetylation > HD1-type histone deacetylase family > class-I histone deacetylase activities > HDA9-PWR deacetylation complex > component HOS15
Species: Chenopodium quinoa
Database: MapMan bin assignment (MapMan store resource 546)
Identifier: 12.3.2.3.1.1.3
Parent bin: Chromatin organisation > post-translational histone modification > histone acetylation > HD1-type histone deacetylase family > class-I histone deacetylase activities > HDA9-PWR deacetylation complex

Genes assigned to this bin (2):
- aur62003945-ra
- aur62038259-ra
